Acetyl-CoA biosynthesis in Micromonospora olivasterospora

Class: Metabolic intermediate biosynthesis. Proteins placed by automatic annotation (unreviewed entries).

Sub-pathway: acetyl-CoA from acetate
Step 1 of 2: acetate kinase (EC 2.7.2.1). Genes: ackA (JD77_01309, A0A562I5S1)
  acetate + ATP = acetyl phosphate + ADP [RHEA:11352]
